One subsystem of Aliivibrio_finisterrensis_MAG_02__testmultiplegenomes_RAST_fbamodel_SEED_model (TheMEMOLab/SalmonMicrobialGenomeAtlas_SMGA), a genome-scale metabolic model of Aliivibrio finisterrensis: 8 reactions and 12 genes.
The model file names no subsystems; reactions are grouped by the subsystem or pathway that their identifiers have in BiGG, VMH, KEGG or MetaCyc, so a group may be only a fragment of its pathway.

reaction | equation | compartment | EC | gene rule | PMID
isocitrate glyoxylate lyase succinate forming | Isocitrate => Succinate + Glyoxalate | cytosol_0 | 4.1.3.1 | Aliivibrio_finisterrensis_MAG_02__testmultiplegenomes.RAST.CDS.3298 or Aliivibrio_finisterrensis_MAG_02__testmultiplegenomes.RAST.CDS.4293 | -
4 hydroxy 2 oxoglutarate glyoxylate lyase pyruvate forming | 4-Hydroxy-2-oxoglutarate <=> Pyruvate + Glyoxalate | cytosol_0 | 4.1.3.16, 4.1.3.42 | (Aliivibrio_finisterrensis_MAG_02__testmultiplegenomes.RAST.CDS.4468 or Aliivibrio_finisterrensis_MAG_02__testmultiplegenomes.RAST.CDS.1359 or Aliivibrio_finisterrensis_MAG_02__testmultiplegenomes.RAST.CDS.2579) and (Aliivibrio_finisterrensis_MAG_02__testmultiplegenomes.RAST.CDS.1359 or Aliivibrio_finisterrensis_MAG_02__testmultiplegenomes.RAST.CDS.4468 or Aliivibrio_finisterrensis_MAG_02__testmultiplegenomes.RAST.CDS.2579) | -
hydrogen-peroxide:hydrogen-peroxide oxidoreductase | 2 H2O + O2 => 2 H2O2 | cytosol_0 | 1.11.1.21, 1.11.1.6 | Aliivibrio_finisterrensis_MAG_02__testmultiplegenomes.RAST.CDS.4301 | -
Glycerate NAD plus oxidoreductase | NAD + Glycerate <=> NADH + H+ + Tartronate semialdehyde | cytosol_0 | 1.1.1.60 | Aliivibrio_finisterrensis_MAG_02__testmultiplegenomes.RAST.CDS.1263 or Aliivibrio_finisterrensis_MAG_02__testmultiplegenomes.RAST.CDS.3918 | -
Glycerate NADP plus oxidoreductase | NADP + Glycerate <=> NADPH + H+ + Tartronate semialdehyde | cytosol_0 | 1.1.1.60 | Aliivibrio_finisterrensis_MAG_02__testmultiplegenomes.RAST.CDS.3918 or Aliivibrio_finisterrensis_MAG_02__testmultiplegenomes.RAST.CDS.1263 | -
10-Formyltetrahydrofolate amidohydrolase | H2O + 10-Formyltetrahydrofolate => Formate + H+ + Tetrahydrofolate | cytosol_0 | 3.5.1.10 | Aliivibrio_finisterrensis_MAG_02__testmultiplegenomes.RAST.CDS.2908 | -
Formate:NAD+ oxidoreductase | NAD + Formate => NADH + CO2 | cytosol_0 | 1.17.1.9, 1.2.1.2 | Aliivibrio_finisterrensis_MAG_02__testmultiplegenomes.RAST.CDS.4698 or Aliivibrio_finisterrensis_MAG_02__testmultiplegenomes.RAST.CDS.3170 | -
2-Phosphoglycolate phosphohydrolase | H2O + 2-Phosphoglycolate => Phosphate + Glycolate | cytosol_0 | 3.1.3.18 | Aliivibrio_finisterrensis_MAG_02__testmultiplegenomes.RAST.CDS.5278 | -

Genes: Aliivibrio_finisterrensis_MAG_02__testmultiplegenomes.RAST.CDS.3298, Aliivibrio_finisterrensis_MAG_02__testmultiplegenomes.RAST.CDS.4293, Aliivibrio_finisterrensis_MAG_02__testmultiplegenomes.RAST.CDS.4301, Aliivibrio_finisterrensis_MAG_02__testmultiplegenomes.RAST.CDS.4698, Aliivibrio_finisterrensis_MAG_02__testmultiplegenomes.RAST.CDS.3170, Aliivibrio_finisterrensis_MAG_02__testmultiplegenomes.RAST.CDS.1263, Aliivibrio_finisterrensis_MAG_02__testmultiplegenomes.RAST.CDS.3918, Aliivibrio_finisterrensis_MAG_02__testmultiplegenomes.RAST.CDS.4468, Aliivibrio_finisterrensis_MAG_02__testmultiplegenomes.RAST.CDS.1359, Aliivibrio_finisterrensis_MAG_02__testmultiplegenomes.RAST.CDS.2579, Aliivibrio_finisterrensis_MAG_02__testmultiplegenomes.RAST.CDS.2908, Aliivibrio_finisterrensis_MAG_02__testmultiplegenomes.RAST.CDS.5278

Subsystem: Glyoxylate and dicarboxylate metabolism